One subsystem of Path2Models BMID000000140938, a genome-scale metabolic model of Paramecium tetraurelia strain d4-2: 13 reactions and 13 genes.
The model assigns no subsystems; reactions are grouped by the KEGG pathway of their KEGG reaction, so a group may be only a fragment of its pathway. Arrows are two-way because the pipeline did not curate directions.

- diphosphate(3-) + AMP + palmitoyl-CoA ⇌ palmitate + CoA + ATP in the intracellular. Palmitate:CoA ligase (AMP-forming) (EC 6.2.1.12, 6.2.1.3), encoded by GSPATT00000791001 or GSPATT00005296001 or GSPATT00008458001 or GSPATT00009128001 or GSPATT00012964001 or GSPATT00015769001 or GSPATT00008973001.
- H2O + (2E)-Octadecenoyl-[acp] ⇌ 3-Hydroxyoctadecanoyl-[acp] in the intracellular. R07764 (EC 4.2.1.134), encoded by GSPATT00009568001.
- H(+) + NADH(2-) + (2E)-Octadecenoyl-[acp] ⇌ Octadecanoyl-[acyl-carrier protein] + NAD(+) in the intracellular. R07765 (EC 1.3.1.93), encoded by GSPATT00012181001 or GSPATT00013728001.
- Oleoyl-[acyl-carrier protein] + 2 H2O + an oxidized electron acceptor ⇌ Octadecanoyl-[acyl-carrier protein] + AH2 + dioxygen in the intracellular. Acyl-[acyl-carrier-protein],hydrogen-donor:oxygen oxidoreductase (EC 1.14.19.2), encoded by GSPATT00032951001.
- CO(2) + 3-Oxostearoyl-[acp] + holo-[acyl-carrier protein] ⇌ carboxyacetyl-[acyl-carrier protein] + palmitoyl-[acyl-carrier protein] in the intracellular. R07762 (EC 2.3.1.179, 2.3.1.199, 2.3.1.41), encoded by GSPATT00022935001.
- CO(2) + 3-oxopalmitoyl-[acyl-carrier protein] + holo-[acyl-carrier protein] ⇌ carboxyacetyl-[acyl-carrier protein] + myristoyl-[acyl-carrier protein] in the intracellular. Tetradecanoyl-[acyl-carrier protein]:malonyl-[acyl-carrier-protein] C-acyltransferase (decarboxylating) (EC 2.3.1.179, 2.3.1.180, 2.3.1.41, 2.3.1.85, 2.3.1.86), encoded by GSPATT00022935001.
- CO(2) + 3-Oxotetradecanoyl-[acp] + holo-[acyl-carrier protein] ⇌ carboxyacetyl-[acyl-carrier protein] + a dodecanoyl-[acp] in the intracellular. dodecanoyl-[acyl-carrier-protein]:malonyl-[acyl-carrier-protein] C-acyltransferase (decarboxylating) (EC 2.3.1.179, 2.3.1.180, 2.3.1.41, 2.3.1.85, 2.3.1.86), encoded by GSPATT00022935001.
- CO(2) + 3-Oxododecanoyl-[acp] + holo-[acyl-carrier protein] ⇌ decanoyl-[acyl-carrier protein] + carboxyacetyl-[acyl-carrier protein] in the intracellular. Decanoyl-[acyl-carrier protein]:malonyl-[acyl-carrier-protein] C-acyltransferase (decarboxylating) (EC 2.3.1.179, 2.3.1.180, 2.3.1.41, 2.3.1.85, 2.3.1.86), encoded by GSPATT00022935001.
- CO(2) + 3-Oxodecanoyl-[acp] + holo-[acyl-carrier protein] ⇌ carboxyacetyl-[acyl-carrier protein] + octanoyl-[acyl-carrier protein] in the intracellular. Octanoyl-[acyl-carrier protein]:malonyl-[acyl-carrier-protein] C-acyltransferase (decarboxylating) (EC 2.3.1.179, 2.3.1.180, 2.3.1.41, 2.3.1.85, 2.3.1.86), encoded by GSPATT00022935001.
- CO(2) + 3-Oxooctanoyl-[acp] + holo-[acyl-carrier protein] ⇌ carboxyacetyl-[acyl-carrier protein] + Hexanoyl-[acp] in the intracellular. hexanoyl-[acyl-carrier protein]:malonyl-[acyl-carrier-protein] C-acyltransferase (decarboxylating) (EC 2.3.1.179, 2.3.1.180, 2.3.1.41, 2.3.1.85, 2.3.1.86), encoded by GSPATT00022935001.
- CO(2) + 3-Oxohexanoyl-[acp] + holo-[acyl-carrier protein] ⇌ carboxyacetyl-[acyl-carrier protein] + Butyryl-[acp] in the intracellular. butyryl-[acyl-carrier protein]:malonyl-[acyl-carrier-protein] C-acyltransferase (decarboxylating) (EC 2.3.1.179, 2.3.1.180, 2.3.1.41, 2.3.1.85, 2.3.1.86), encoded by GSPATT00022935001.
- CoA + carboxyacetyl-[acyl-carrier protein] ⇌ malonyl-CoA(5-) + holo-[acyl-carrier protein] in the intracellular. Malonyl-CoA:[acyl-carrier-protein] S-malonyltransferase (EC 2.3.1.0, 2.3.1.39, 2.3.1.85, 2.3.1.86), encoded by GSPATT00028833001.
- acetyl-[acyl-carrier protein] + carboxyacetyl-[acyl-carrier protein] ⇌ acetoacetyl-[acyl-carrier protein] + CO(2) + holo-[acyl-carrier protein] in the intracellular. Acyl-[acyl-carrier-protein]:malonyl-[acyl-carrier-protein] C-acyltransferase (decarboxylating) (EC 2.3.1.179, 2.3.1.180, 2.3.1.41, 2.3.1.85, 2.3.1.86), encoded by GSPATT00022935001.

Subsystem: Fatty acid biosynthesis